# Cellular respiration > oxidative phosphorylation > ATP synthase complex > peripheral MF1 subcomplex > subunit beta

Organism: Manihot esculenta
Source: MapMan bin assignment (MapMan store resource 540)

Genes assigned to this bin (2):
- LOC110600275 (ATP synthase subunit beta, mitochondrial)
- LOC110617342 (ATP synthase subunit beta, mitochondrial)

Identifier: 2.4.6.2.2
Parent bin: Cellular respiration > oxidative phosphorylation > ATP synthase complex > peripheral MF1 subcomplex
